Pentose phosphate pathway in Spirosoma endophyticum

Class: Carbohydrate degradation. Proteins placed by automatic annotation (unreviewed entries).

Sub-pathway: D-glyceraldehyde 3-phosphate and beta-D-fructose 6-phosphate from D-ribose 5-phosphate and D-xylulose 5-phosphate (non-oxidative stage)
Step 2 of 3: transaldolase (EC 2.2.1.2). Genes: tal (SAMN05216167_101107, A0A1I1F0A0), tal (SAMN05216167_10280, A0A1I1L3U8)
  D-sedoheptulose 7-phosphate + D-glyceraldehyde 3-phosphate = D-erythrose 4-phosphate + beta-D-fructose 6-phosphate [RHEA:17053]

Sub-pathway: D-ribulose 5-phosphate from D-glucose 6-phosphate (oxidative stage)
Step 1 of 3: glucose-6-phosphate dehydrogenase (NADP(+)) (EC 1.1.1.49); glucose-6-phosphate dehydrogenase [NAD(P)(+)] (EC 1.1.1.363). Genes: zwf (SAMN05216167_11449, A0A1I2APN3)
  D-glucose 6-phosphate + NADP(+) = 6-phospho-D-glucono-1,5-lactone + NADPH + H(+) [RHEA:15841]
Step 2 of 3: 6-phosphogluconolactonase (EC 3.1.1.31). Genes: pgl (SAMN05216167_11451, A0A1I2AQA2)
  6-phospho-D-glucono-1,5-lactone + H2O = 6-phospho-D-gluconate + H(+) [RHEA:12556]
